Protoheme biosynthesis in Hymenobacter chitinivorans DSM 11115

Class: Porphyrin-containing compound metabolism. Proteins placed by automatic annotation (unreviewed entries).

Sub-pathway: protoheme from protoporphyrin-IX
Step 1 of 1: protoporphyrin ferrochelatase (EC 4.98.1.1); coproporphyrin ferrochelatase (EC 4.99.1.9). Genes: hemH (CLV45_4443, A0A2M9ASX2)
  heme b + 2 H(+) = protoporphyrin IX + Fe(2+) [RHEA:22584]
  Fe-coproporphyrin III + 2 H(+) = coproporphyrin III + Fe(2+) [RHEA:49572]

Not placed at a step:
Member: coproporphyrinogen III oxidase (coproporphyrin-forming) (EC 1.3.3.15). Genes: CLV45_2722 (A0A2M9BTL0)
  coproporphyrinogen III + 3 O2 = coproporphyrin III + 3 H2O2 [RHEA:43436]
